Organism: Sporomusa termitida DSM 4440, genome GCF_007641255.1 (Negativicutes); 4 of 8 orthologous groups of one pathway present.

- PlsC, 1-acyl-sn-glycerol-3-phosphate acyltransferase (COG0204; EC 2.3.1.51): SPTER_RS10240 (WP_144350325.1, 201 aa)
- CdsA, CDP-diglyceride synthetase (COG0575; EC 2.7.7.41): SPTER_RS09165 (WP_246105542.1, 278 aa)
- Psd, Phosphatidylserine decarboxylase (COG0688; EC 4.1.1.65): SPTER_RS09730 (WP_144350233.1, 213 aa)
- PgpB, Membrane-associated phospholipid phosphatase (COG0671; EC 3.1.3.27): SPTER_RS11745 (WP_170233240.1, 299 aa)
Not found in this genome: PlsB (COG2937), Cls (COG1502), PgsA (COG0558), PgpA (COG1267)

Pathway or system: Phospholipid biosynthesis.
